# 29729.t000063 targets

Organism: Ricinus communis
Source: PlantRegMap
Method: promoter motif matches that lie in conserved elements or pass the FunTFBS conservation filter

Targets with a functional binding site (FunTFBS) (3):
29333.t000028, 29489.t000008, 29908.t000087

Targets with a motif in a conserved element (17):
29851.t000083, 29908.t000110, 30071.t000019, 30193.t000010, 29986.t000027, 29680.t000026, 29358.t000001, 29846.t000008, 30174.t000060, 29794.t000118, 28629.t000004, 30174.t000254, 28329.t000002, 30170.t000784, 29854.t000035, 30170.t000280, 30190.t000557
